Prephenate biosynthesis in Coniella lustricola

Class: Metabolic intermediate biosynthesis. Proteins placed by automatic annotation (unreviewed entries).

Sub-pathway: prephenate from chorismate
Step 1 of 1: chorismate mutase (EC 5.4.99.5). Genes: BD289DRAFT_462416 (A0A2T3A0P2)
  chorismate = prephenate [RHEA:13897]
